LPS lipid A biosynthesis in Hyphomicrobium facile

Class: Bacterial outer membrane biogenesis. Proteins placed by automatic annotation (unreviewed entries).

Member: UDP-N-acetylglucosamine diphosphorylase (EC 2.7.7.23); glucosamine-1-phosphate N-acetyltransferase (EC 2.3.1.157). Genes: glmU (SAMN04488557_3716, A0A1I7NV43)
  N-acetyl-alpha-D-glucosamine 1-phosphate + UTP + H(+) = UDP-N-acetyl-alpha-D-glucosamine + diphosphate [RHEA:13509]
  alpha-D-glucosamine 1-phosphate + acetyl-CoA = N-acetyl-alpha-D-glucosamine 1-phosphate + CoA + H(+) [RHEA:13725]
Member: UDP-3-O-(3-hydroxymyristoyl)glucosamine N-acyltransferase (EC 2.3.1.191). Genes: lpxD (SAMN04488557_2034, A0A1I7NFW3)
  a UDP-3-O-[(3R)-3-hydroxyacyl]-alpha-D-glucosamine + a (3R)-hydroxyacyl-[ACP] = a UDP-2-N,3-O-bis[(3R)-3-hydroxyacyl]-alpha-D-glucosamine + holo-[ACP] + H(+) [RHEA:53836]
Member: lipid-A-disaccharide synthase (EC 2.4.1.182). Genes: lpxB (SAMN04488557_2031, A0A1I7NFW5)
  a lipid X + a UDP-2-N,3-O-bis[(3R)-3-hydroxyacyl]-alpha-D-glucosamine = a lipid A disaccharide + UDP + H(+) [RHEA:67828]
